# Glyoxylate and dicarboxylate metabolism - Acinetobacter nosocomialis
KEGG pathway ano00630
Organism: Acinetobacter nosocomialis (Prokaryotes > Bacteria > other Gammaproteobacteria > Acinetobacter)
Genes are placed on KEGG's reference pathway by orthology. The organism may not use every step.
Class: Metabolism > Carbohydrate metabolism

Glyoxylate cycle (module M00012, complete in this genome):
Step 1: Acetyl-CoA + Oxaloacetate <=> Citrate. Citrate + CoA <=> Acetyl-CoA + H2O + Oxaloacetate (R00351, EC 2.3.3.1, 2.3.3.5). Catalysed by citrate synthase: gltA (RR32_03940); 2-methylcitrate synthase: RR32_17655.
Step 2: Citrate <=> cis-Aconitate. Citrate <=> cis-Aconitate + H2O (R01325, EC 4.2.1.3). Catalysed by aconitate hydratase 2 / 2-methylisocitrate dehydratase: RR32_07205; aconitate hydratase A / 2-methylisocitrate dehydratase: RR32_15380.
Step 3: cis-Aconitate <=> Isocitrate. Isocitrate <=> cis-Aconitate + H2O (R01900, EC 4.2.1.3). Catalysed by aconitate hydratase 2 / 2-methylisocitrate dehydratase: RR32_07205; aconitate hydratase A / 2-methylisocitrate dehydratase: RR32_15380.
Step 4: Isocitrate => Glyoxylate. Isocitrate <=> Succinate + Glyoxylate (R00479, EC 4.1.3.1). Catalysed by isocitrate/methylisocitrate lyase: RR32_13120.
Step 5: Acetyl-CoA + Glyoxylate <=> (S)-Malate. (S)-Malate + CoA <=> Acetyl-CoA + H2O + Glyoxylate (R00472, EC 2.3.3.9). Catalysed by malate synthase: RR32_09985.
Step 6: (S)-Malate <=> Oxaloacetate. (S)-Malate + NAD+ <=> Oxaloacetate + NADH + H+ (R00342, EC 1.1.1.37). Catalysed by malate dehydrogenase: RR32_02485.

Further reactions:
* Acetyl-CoA => Acetoacetyl-CoA. 2 Acetyl-CoA <=> CoA + Acetoacetyl-CoA (R00238, EC 2.3.1.9). Catalysed by acetyl-CoA C-acetyltransferase: RR32_03120, RR32_03165, RR32_07600, RR32_09355.
* Propanoyl-CoA => (S)-Methylmalonyl-CoA. ATP + Propanoyl-CoA + HCO3- <=> ADP + Orthophosphate + (S)-Methylmalonyl-CoA (R01859, EC 6.4.1.3). Catalysed by acetyl-CoA/propionyl-CoA/long-chain acyl-CoA carboxylase, biotin carboxylase, biotin carboxyl carrier protein: RR32_11700.
* 2-Phosphoglycolate => Glycolate. 2-Phosphoglycolate + H2O <=> Glycolate + Orthophosphate (R01334, EC 3.1.3.18). Catalysed by phosphoglycolate phosphatase: RR32_00410, RR32_14085, RR32_16045, RR32_16705.
* Hydrogen peroxide => Oxygen. 2 Hydrogen peroxide <=> Oxygen + 2 H2O (R00009, EC 1.11.1.6). Catalysed by catalase: katE (RR32_10985).
* Glycine => L-Serine. 5,10-Methylenetetrahydrofolate + Glycine + H2O <=> Tetrahydrofolate + L-Serine (R00945, EC 2.1.2.1). Catalysed by glycine hydroxymethyltransferase: glyA (RR32_06075).
* Hydroxypyruvate => D-Glycerate. D-Glycerate + NAD+ <=> Hydroxypyruvate + NADH + H+ (R01388, EC 1.1.1.81). Catalysed by glyoxylate/hydroxypyruvate/2-ketogluconate reductase: RR32_06385.
* Hydroxypyruvate => D-Glycerate. D-Glycerate + NADP+ <=> Hydroxypyruvate + NADPH + H+ (R01392, EC 1.1.1.79, 1.1.1.81). Catalysed by glyoxylate/hydroxypyruvate/2-ketogluconate reductase: RR32_06385.
* Glycine => Ammonia. Glycine + Tetrahydrofolate + NAD+ <=> 5,10-Methylenetetrahydrofolate + Ammonia + CO2 + NADH + H+ (R01221, EC 1.4.1.27). Catalysed by dihydrolipoyl dehydrogenase: RR32_02730, RR32_03975, RR32_09490; glycine cleavage system H protein: RR32_10230.
* Glycolate <=> Glyoxylate. Glycolate + NADP+ <=> Glyoxylate + NADPH + H+ (R00465, EC 1.1.1.79). Catalysed by glyoxylate/hydroxypyruvate/2-ketogluconate reductase: RR32_06385.
* L-Glutamate => L-Glutamine. ATP + L-Glutamate + Ammonia <=> ADP + Orthophosphate + L-Glutamine (R00253, EC 6.3.1.2). Catalysed by glutamine synthetase: glnA (RR32_05655).
* Hydroxypyruvate <=> 2-Hydroxy-3-oxopropanoate (R01394, EC 5.3.1.22). Catalysed by hydroxypyruvate isomerase: RR32_15200.
* D-Glycerate <=> 2-Hydroxy-3-oxopropanoate. D-Glycerate + NAD+ <=> 2-Hydroxy-3-oxopropanoate + NADH + H+ (R01745, EC 1.1.1.60). Catalysed by 2-hydroxy-3-oxopropionate reductase: RR32_08845.
* D-Glycerate <=> 2-Hydroxy-3-oxopropanoate. D-Glycerate + NADP+ <=> 2-Hydroxy-3-oxopropanoate + NADPH + H+ (R01747, EC 1.1.1.60). Catalysed by 2-hydroxy-3-oxopropionate reductase: RR32_08845.
* D-Glycerate => 2-Phospho-D-glycerate. D-Glycerate + ATP <=> 2-Phospho-D-glycerate + ADP (R08572, EC 2.7.1.165). Catalysed by glycerate 2-kinase: RR32_04550.
* Acetate => Acetyl-CoA. ATP + Acetate + CoA <=> AMP + Diphosphate + Acetyl-CoA (R00235, EC 6.2.1.1). Catalysed by acetyl-CoA synthetase: RR32_00880, RR32_07110, RR32_17505.
* 4-Hydroxy-2-oxoglutarate <=> Pyruvate + Glyoxylate (R00470, EC 4.1.3.42). Catalysed by 2-dehydro-3-deoxyphosphogluconate aldolase / (4S)-4-hydroxy-2-oxoglutarate aldolase: RR32_15615.
* N-Formylderivatives => Formate. 10-Formyltetrahydrofolate + H2O <=> Formate + Tetrahydrofolate (R00944, EC 3.5.1.10). Catalysed by formyltetrahydrofolate deformylase: RR32_15790.
* meso-Tartaric acid <=> 2-Hydroxy-3-oxosuccinate. meso-Tartaric acid + NAD+ <=> 2-Hydroxy-3-oxosuccinate + NADH + H+ (R02545, EC 1.1.1.93). Catalysed by tartrate dehydrogenase/decarboxylase / D-malate dehydrogenase: RR32_13950.
* (R,R)-Tartaric acid <=> 2-Hydroxy-3-oxosuccinate. (R,R)-Tartaric acid + NAD+ <=> 2-Hydroxy-3-oxosuccinate + NADH + H+ (R06180, EC 1.1.1.93). Catalysed by tartrate dehydrogenase/decarboxylase / D-malate dehydrogenase: RR32_13950.

Modules complete in this genome:
* Glyoxylate cycle (M00012)
